Organism: Utricularia gibba
Source: MapMan bin assignment (PLAZA 5.0)

Synthase (4):
unitig_21.g20060, unitig_26.g9515, unitig_699.g19238, unitig_85.g27386

Synthase (1):
unitig_744.g24327

MapMan bin: Carbohydrate metabolism > nucleotide sugar biosynthesis > nucleotide rhamnose biosynthesis
Identifier: 3.13.6
Parent bin: Carbohydrate metabolism > nucleotide sugar biosynthesis
Child terms with annotated genes: Carbohydrate metabolism > nucleotide sugar biosynthesis > nucleotide rhamnose biosynthesis > UDP-L-rhamnose synthase (RHM) (4); Carbohydrate metabolism > nucleotide sugar biosynthesis > nucleotide rhamnose biosynthesis > dTDP-rhamnose synthase (NRS-ER) (1)
